Galactose metabolism in Simplicispira suum

Class: Carbohydrate metabolism. Proteins placed by automatic annotation (unreviewed entries).

Member: UDP-glucose 4-epimerase (EC 5.1.3.2). Genes: galE (C6571_11440, A0A2S0N4Z5)
  UDP-alpha-D-glucose = UDP-alpha-D-galactose [RHEA:22168]
